A KEGG organism pathway
Organism: Symbiopectobacterium purcellii (Prokaryotes > Bacteria > Enterobacteria > Symbiopectobacterium)
Derived from the reference map by orthology, which does not show that the pathway is active here.

Reaction sequence 1:
Step 1: Acetyl-CoA <=> Acetyl phosphate. Acetyl-CoA + Orthophosphate <=> CoA + Acetyl phosphate (R00230, EC 2.3.1.8). Catalysed by phosphate acetyltransferase: pta (K6K13_14055).
Step 2: Acetyl phosphate <=> Acetate. ATP + Acetate <=> ADP + Acetyl phosphate (R00315, EC 2.7.2.1). Catalysed by acetate kinase: ackA (K6K13_14050).

Name of this pathway: Taurine and hypotaurine metabolism - Symbiopectobacterium purcellii
KEGG pathway sym00430
Class: Metabolism > Metabolism of other amino acids

Modules complete in this genome:
Phosphate acetyltransferase-acetate kinase pathway, acetyl-CoA => acetate (M00579)
